Carbohydrate-active enzymes of one genome, by CAZy family (locus or protein name [GenBank protein]).
Glycoside Hydrolases (GH) in 69 proteins; GlycosylTransferases (GT) in 39 proteins; Polysaccharide Lyases (PL) in 3 proteins; Carbohydrate Esterases (CE) in 4 proteins; Carbohydrate-Binding Modules (CBM) in 10 proteins

GH2 (2): ACQR5S_03575 (GalA) [XTQ75825.1]; ACQR5S_15515 [XTQ74284.1]
GH3 (6): ACQR5S_15520 [XTQ74285.1]; ACQR5S_09970 [XTQ76840.1]; ACQR5S_15110 (NagZ) [XTQ74223.1]; ACQR5S_02665 [XTQ75699.1]; ACQR5S_21660 [XTQ75208.1]; ACQR5S_14470 [XTQ77221.1]
GH5 (4): ACQR5S_22330 [XTQ75308.1]; ACQR5S_22310 [XTQ75307.1]; ACQR5S_22315 [XTQ77327.1]; ACQR5S_09995 [XTQ76843.1]
GH5+CBM63 (1): ACQR5S_03060 [XTQ75749.1]
GH10 (1): ACQR5S_00170 [XTQ75343.1]
GH13 (4): ACQR5S_01230 [XTQ75487.1]; ACQR5S_17785 [XTQ74622.1]; ACQR5S_21430 (TreY) [XTQ75169.1]; ACQR5S_01235 (TreS) [XTQ75488.1]
GH15 (2): ACQR5S_02180 [XTQ75632.1]; ACQR5S_16515 [XTQ74445.1]
GH18 (1): ACQR5S_15505 [XTQ74282.1]
GH19 (1): ACQR5S_06280 [XTQ76256.1]
GH20 (1): ACQR5S_15510 [XTQ74283.1]
GH23 (3): ACQR5S_09300 [XTQ76723.1]; ACQR5S_18130 [XTQ74676.1]; ACQR5S_14155 [XTQ74075.1]
GH23+CBM50 (1): ACQR5S_05380 [XTQ76111.1]
GH28 (1): ACQR5S_09750 [XTQ76803.1]
GH29 (2): ACQR5S_15500 [XTQ74281.1]; ACQR5S_15250 [XTQ74245.1]
GH30 (1): ACQR5S_04675 (fragment) [XTQ76000.1]
GH33 (1): ACQR5S_15580 [XTQ74295.1]
GH35 (1): ACQR5S_15560 [XTQ74291.1]
GH37 (1): ACQR5S_03120 (TreA) [XTQ75758.1]
GH43 (2): ACQR5S_00145 [XTQ75339.1]; ACQR5S_08800 [XTQ76645.1]
GH43+CBM91 (1): ACQR5S_21665 [XTQ75209.1]
GH51 (1): ACQR5S_16215 [XTQ74398.1]
GH67 (1): ACQR5S_21680 [XTQ75212.1]
GH73 (1): ACQR5S_11020 [XTQ77006.1]
GH77 (1): ACQR5S_21435 (MalQ) [XTQ77313.1]
GH84 (1): ACQR5S_20625 [XTQ75063.1]
GH89 (1): ACQR5S_03580 [XTQ75826.1]
GH92 (1): ACQR5S_15550 [XTQ74290.1]
GH94 (1): ACQR5S_01770 [XTQ75574.1]
GH95 (1): ACQR5S_09885 [XTQ76825.1]
GH103 (3): ACQR5S_01135 [XTQ75477.1]; ACQR5S_19300 [XTQ74851.1]; ACQR5S_03430 (MltB) [XTQ75804.1]
GH104 (1): ACQR5S_13050 [XTQ73894.1]
GH113 (1): ACQR5S_17920 [XTQ77273.1]
GH115 (1): ACQR5S_01775 [XTQ75575.1]
GH121 (1): ACQR5S_08795 [XTQ76644.1]
GH125 (1): ACQR5S_15545 [XTQ74289.1]
GH144 (1): ACQR5S_12620 [XTQ73823.1]
GH146 (1): ACQR5S_08820 [XTQ76648.1]
GH158 (1): ACQR5S_04080 [XTQ77115.1]
GH186 (1): ACQR5S_00035 [XTQ75324.1]
GHnc (5): ACQR5S_03395 (fragment) [XTQ75802.1]; ACQR5S_21505 [XTQ75181.1]; ACQR5S_09420 (fragment) [XTQ76744.1]; ACQR5S_20235 [XTQ75004.1]; ACQR5S_20035 [XTQ74970.1]
GT2 (10): ACQR5S_02150 [XTQ75627.1]; ACQR5S_20480 [XTQ75047.1]; ACQR5S_17935 [XTQ74641.1]; ACQR5S_03190 (MdoH) [XTQ75765.1]; ACQR5S_17945 [XTQ74643.1]; ACQR5S_13330 [XTQ73944.1]; ACQR5S_03620 (PgaC) [XTQ75833.1]; ACQR5S_15370 [XTQ74258.1]; ACQR5S_19555 [XTQ74889.1]; ACQR5S_18915 [XTQ74806.1]
GT2+GT2 (1): ACQR5S_10900 [XTQ77182.1]
GT2+GTnc (1): ACQR5S_15735 [XTQ74322.1]
GT4 (5): ACQR5S_08595 (GumH) [XTQ76613.1]; ACQR5S_13300 [XTQ73938.1]; ACQR5S_13295 [XTQ73937.1]; ACQR5S_17660 [XTQ74603.1]; ACQR5S_05250 [XTQ76097.1]
GT5 (1): ACQR5S_21450 (GlgA) [XTQ75172.1]
GT9 (1): ACQR5S_05420 [XTQ76118.1]
GT19 (1): ACQR5S_14685 (LpxB) [XTQ74157.1]
GT20 (1): ACQR5S_16520 (OtsA) [XTQ74446.1]
GT25 (1): ACQR5S_01555 [XTQ75537.1]
GT26 (1): ACQR5S_08620 [XTQ76618.1]
GT28 (1): ACQR5S_03995 (MurG) [XTQ75889.1]
GT30 (1): ACQR5S_17645 (WaaA) [XTQ74600.1]
GT32 (1): ACQR5S_08900 [XTQ76661.1]
GT41 (1): ACQR5S_04725 [XTQ76009.1]
GT51 (3): ACQR5S_17205 [XTQ74536.1]; ACQR5S_15375 (MtgA) [XTQ74259.1]; ACQR5S_15730 (MrcB) [XTQ74321.1]
GT70 (1): ACQR5S_08610 [XTQ76616.1]
GT94 (1): ACQR5S_08600 [XTQ76614.1]
GT119 (2): ACQR5S_03365 (RodA) [XTQ75797.1]; ACQR5S_03990 (FtsW) [XTQ75888.1]
GT121 (2): ACQR5S_19560 [XTQ74890.1]; ACQR5S_17655 [XTQ74602.1]
GTnc (2): ACQR5S_17995 [XTQ74650.1]; ACQR5S_03745 [XTQ75847.1]
PL1 (1): ACQR5S_18135 [XTQ74677.1]
PL4 (1): ACQR5S_17865 [XTQ74633.1]
PL9 (1): ACQR5S_11615 (fragment) [XTQ73669.1]
CE4+GH153 (1): ACQR5S_03625 (PgaB) [XTQ75834.1]
CE9 (1): ACQR5S_03610 (NagA) [XTQ75831.1]
CE11 (1): ACQR5S_04030 (LpxC) [XTQ75896.1]
CE20 (1): ACQR5S_21675 [XTQ75211.1]
CBM48+GH13 (5): ACQR5S_21440 (TreZ) [XTQ75170.1]; ACQR5S_01240 (GlgB) [XTQ75489.1]; ACQR5S_21445 [XTQ75171.1]; ACQR5S_16715 (GlgX) [XTQ74475.1]; ACQR5S_21420 (GlgX) [XTQ75167.1]
CBM50 (2): ACQR5S_19585 [XTQ74895.1]; ACQR5S_13140 [XTQ73909.1]

Together, these records describe Xanthomonas oryzae pv. oryzicola Ug-14.